One subsystem of Gut microbiome atlas model msp_1647, a genome-scale metabolic model of unclassified Erysipelatoclostridium (metagenomic species pangenome msp_1647): 13 reactions.
The model file names no subsystems; reactions are grouped by the subsystem or pathway that their identifiers have in BiGG, VMH, KEGG or MetaCyc, so a group may be only a fragment of its pathway.

reaction | equation | compartment | EC | gene rule | PMID
ATP:L-aspartate 4-phosphotransferase | ATP + L-Aspartate + H+ <=> ADP + 4-Phospho-L-aspartate | cytosol | 2.7.2.4 | - | -
L-Aspartate-4-semialdehyde:NADP+ oxidoreductase (phosphorylating) | NADP + Phosphate + L-Aspartate4-semialdehyde <=> NADPH + 4-Phospho-L-aspartate | cytosol | 1.2.1.11 | - | -
5,10-Methylenetetrahydrofolate:glycine hydroxymethyltransferase | H2O + Glycine + 5-10-Methylenetetrahydrofolate <=> L-Serine + Tetrahydrofolate | cytosol | 2.1.2.1 | - | -
L-serine ammonia-lyase | L-Serine => NH3 + Pyruvate | cytosol | 4.2.1.13, 4.3.1.15, 4.3.1.17, 4.3.1.19 | - | -
D-Glycerate:NADP+ 2-oxidoreductase | NADH + H+ + Hydroxypyruvate => NAD + Glycerate | cytosol | 1.1.1.26, 1.1.1.29, 1.1.1.81 | - | -
D-Glycerate:NADP+ 2-oxidoreductase | NADPH + H+ + Hydroxypyruvate => NADP + Glycerate | cytosol | 1.1.1.79, 1.1.1.81 | - | -
ATP:L-homoserine O-phosphotransferase | ATP + L-Homoserine => ADP + O-Phospho-L-homoserine | cytosol | 2.7.1.39 | - | -
O-Phospho-L-homoserine phospho-lyase (adding water) | H2O + O-Phospho-L-homoserine => Phosphate + H+ + L-Threonine | cytosol | 4.2.3.1, 4.2.99.2 | - | -
L-threonine ammonia-lyase | L-Threonine => NH3 + 2-Oxobutyrate | cytosol | 4.3.1.19 | - | -
3-Phospho-D-glycerate:NAD+ 2-oxidoreductase | NADH + H+ + 3-Phosphonooxypyruvate => NAD + 3-Phosphoglycerate | cytosol | 1.1.1.95 | - | -
3-Phosphoserine:2-oxoglutarate aminotransferase | 2-Oxoglutarate + phosphoserine <=> L-Glutamate + 3-Phosphonooxypyruvate | cytosol | 2.6.1.52 | - | -
L-2,4-diaminobutyrate:2-oxoglutarate 4-aminotransferase | L-Glutamate + L-Aspartate4-semialdehyde <=> 2-Oxoglutarate + L-2,4-Diaminobutyrate | cytosol | 2.6.1.76 | - | -
L-2,4-diaminobutanoate carboxy-lyase | H+ + L-2,4-Diaminobutyrate => CO2 + 1,3-Propanediamine | cytosol | 4.1.1.86 | - | -

Subsystem: Glycine, serine and threonine metabolism